Phenylpropanoid biosynthesis in unclassified Christensenellaceae-Catabacteriaceae (metagenomic species pangenome msp_1667)
Subsystem of Gut microbiome atlas model msp_1667, a genome-scale metabolic model of unclassified Christensenellaceae-Catabacteriaceae (metagenomic species pangenome msp_1667). It holds 7 reactions.
The model file names no subsystems; reactions are grouped by the subsystem or pathway that their identifiers have in BiGG, VMH, KEGG or MetaCyc, so a group may be only a fragment of its pathway.

1. 4-Hydroxycinnamyl aldehyde:NADP+ oxidoreductase (CoA-cinnamoylating) (rxn01181), EC 1.2.1.44
   NADP + CoA + p-Coumaraldehyde -> NADPH + H+ + 4-Coumaroyl-CoA  (cytosol)

2. 3,4-Dihydroxyphenylacetaldehyde:NADP+ oxidoreductase (rxn01425), EC 1.2.1.44
   NADP + CoA + Caffeyl aldehyde -> NADPH + H+ + Caffeoyl-CoA  (cytosol)

3. Coniferyl aldehyde:NADP+ oxidoreductase (CoA-cinnamoylating) (rxn01570), EC 1.2.1.44
   NADP + CoA + Ferulaldehyde -> NADPH + H+ + Feruloyl-CoA  (cytosol)

4. 2-Aminomuconate aminohydrolase (rxn01589), EC 1.2.1.44
   NADP + CoA + Sinapaldehyde -> NADPH + H+ + Sinapoyl-CoA  (cytosol)

5. cinnamaldehyde:NADP+ oxidoreductase (CoA-cinnamoylating) (rxn01815), EC 1.2.1.44
   NADP + CoA + Cinnamaldehyde -> NADPH + H+ + Cinnamoyl-CoA  (cytosol)

6. beta-D-Glucosyl-2-coumarinate glucohydrolase (rxn03402), EC 3.2.1.21
   H2O + beta-D-Glucosyl-2-coumarinate -> D-Glucose + 2-Coumarinate  (cytosol)

7. cinnamaldehyde:NADP+ oxidoreductase (CoA-cinnamoylating) (rxn04423), EC 1.2.1.44
   NADP + CoA + 5-Hydroxyconiferaldehyde -> NADPH + H+ + 5-Hydroxyferuloyl-CoA  (cytosol)